Protein lipoylation via endogenous pathway in Moorena bouillonii PNG

Class: Protein modification. Proteins placed by automatic annotation (unreviewed entries).

Sub-pathway: protein N(6)-(lipoyl)lysine from octanoyl-[acyl-carrier-protein]
Step 1 of 2: lipoyl(octanoyl) transferase (EC 2.3.1.181). Genes: lipB (BJP37_20220, A0A1U7N4Y8)
  octanoyl-[ACP] + L-lysyl-[protein] = N(6)-octanoyl-L-lysyl-[protein] + holo-[ACP] + H(+) [RHEA:17665]
Step 2 of 2: lipoyl synthase (EC 2.8.1.8). Genes: lipA (BJP37_05150, A0A1U7MXV2), lipA (BJP37_19980, A0A1U7N4T4)
  [[Fe-S] cluster scaffold protein carrying a second [4Fe-4S](2+) cluster] + N(6)-octanoyl-L-lysyl-[protein] + 2 oxidized [2Fe-2S]-[ferredoxin] + 2 S-adenosyl-L-methionine + 4 H(+) = [[Fe-S] cluster scaffold protein] + N(6)-[(R)-dihydrolipoyl]-L-lysyl-[protein] + 4 Fe(3+) + 2 hydrogen sulfide + 2 5'-deoxyadenosine + 2 L-methionine + 2 reduced [2Fe-2S]-[ferredoxin] [RHEA:16585]
